Exchange and demand reactions in Bipolaris sorokiniana
Subsystem of Bipolaris sorokiniana CarveFungi after stoichiometry correction (JorgeAEP/JorgeEspejel_MasterThesis), a genome-scale metabolic model of Bipolaris sorokiniana. It holds 287 reactions.

Boundary reactions, cytosol, leaves the system: ash 1 g; biomass 1 gDCW.

Boundary reactions, extracellular, both ways: ash 1 g; hydrogenphosphate; iron(2+); alpha-D-glucose; water; ammonium; dioxygen; sulfate; H+; cis-aconitate [shared-interface external]; tyramine [shared-interface external]; shikimate [shared-interface external]; UDP-N-acetyl-D-glucosamine [shared-interface external].

Boundary reactions, extracellular, leaves the system: glycine betaine; glycolate(1-); 3-(methylthio)propionate; NMN(-); xanthosine; (9Z,12Z,15Z)-alpha-linolenate; S-adenosyl-4-methylthio-2-oxobutanoate; siroheme(8-); neurosporaxanthin; pseudouridine; 3-methyl-2-butenal; phytosphingosine(1+); meso-butane-2,3-diol; 2-oxobutanoate; (4-hydroxyphenyl)acetaldehyde; 5S,8R-DiHODE; N-acetyl-D-glucosamine; alpha-D-galactosyl-(1->3)-1D-myo-inositol; 3-beta-D-galactosyl-sn-glycerol; (R,R)-butane-2,3-diol; carbon dioxide; ent-kaurene; epimelibiose; ethylene glycol; ethanol; D-fructose; D-glucopyranuronate; reduced glutathione; homogentisate; 3-(indol-3-yl)pyruvate; itaconate(2-); kynurenate; D-mannose; melibiitol; D-mannitol; phenylacetaldehyde; tetrahydropteroyltri-L-glutamate(4-); picolinic acid; propionate; (-)-quinate; D-ribitol; D-sorbitol; L-sorbopyranose; alpha,alpha-trehalose; Urate C5H4N4O3; 2-deoxy-D-ribose 5-phosphate; choline phosphate(1-); diphosphate(3-); hexadecanal; N-acetyl-L-glutamate(2-); (1->3)-beta-D-glucan; xylan; (2-hydroxyphenyl)acetate; 8-amino-7-oxononanoic acid zwitterion; adenine; adenosine; beta-alanine zwitterion; L-argininium; L-asparagine zwitterion; L-aspartate; cellulose; CMP(2-); 2'-deoxyadenosine; 7,8-diaminononanoate cation; 2'-deoxycytidine; 2'-deoxyinosine; 2'-deoxyuridine; FMN(3-); fumarate(2-); D-gluconate; L-glutamine zwitterion; guanosine; guanine; L-histidine zwitterion; L-homoserine zwitterion; hydroquinone; hypoxanthine; indole-3-acetate; inosine; alpha-lactose; L-cysteate(1-); L-lysinium; methylammonium; orotate; phosphonatoenolpyruvate; L-phenylalanine zwitterion; keto-phenylpyruvate; (R)-pantothenate; pyridoxal; pyridoxine; pyruvate; riboflavin(1-); sphinganine(1+); sphingosine(1+); spermine(4+); succinate(2-); L-tryptophan zwitterion; UMP(2-); Uracil; uridine; butyrate; nonanoate; (S)-lactate; isocitric acid; (R)-lactate; (9Z)-hexadecenoate; behenate; arachidate; decanoate; dodecanoate; palmitate; (9Z)-myristoleate; stearate; tetradecanoate; heptadecanoate; (10E)-heptadecenoate; heptanoate; biotinate; ergosterol; lanosterol; lycopene; octanoate; folate(2-); 2,5-furandimethanol; guaiacol; D-alanine zwitterion; 4-vinylguaiacol; putrescine; oxaloacetate(2-); sphingomyelin 26; sphingomyelin 24; ceramide D (C24); ceramide D (C26); salicyl alcohol; 2-methylbutanal; 2-methylbutan-1-ol; 2-methylpropanal; 3,4-dihydroxybenzoate; 3,4-dimethoxy cinnamic acid; 3-carboxy-3-hydroxy-4-methylpentanoate; 3-hydroxybenzoate; (S)-3-methyl-2-oxopentanoate; 3-methylthiopropanal; 4-ammoniobutanal; 4-aminobenzoate; 4-ethylphenol; 4-hydroxybenzoate; 5-amino-4-oxopentanoate; D-arabinitol; L-arabinitol.

Boundary reactions, extracellular, leaves the system: acetamide; acetate; (R)-acetoin; gamma-Amino-gamma-cyanobutanoate; 2-oxoglutarate; L-alanine zwitterion; hexadecane; urea-1-carboxylate; allantoin; S-adenosyl-L-methionine zwitterion; alpha-aminopropionitrile; arbutin; betaine aldehyde; benzoate(1-); Catechol; Chitin monomer; cholesterol ester; cholesterol; choline; L-citrulline zwitterion; dihydroxyacetone; N,N-dimethylethanolamine; N,N-dimethylglycine zwitterion; dTMP(2-); dTTP(4-); ethanolaminium(1+); formate; formamide; D-galactopyranose; D-glucosamine(1+); glycolaldehyde; L-glutamate; glyoxylate; Glycogen C6H10O5; D-glycerate; glycerol; glycine zwitterion; oxidized glutathione; 5-hydroxymethylfurfural; D-ribulose; indole-3-acetamide; isobutanol; indol-3-ylacetaldehyde; L-iditol; L-isoleucine zwitterion; myo-inositol; L-leucine zwitterion; maltotriose; methanol; N-methylethanolamine; methionol; (S)-methylmalonate semialdehyde; malonate semialdehyde; nicotinate; nitrite; nitrate; 2-phenylacetamide; cellobiose; (S)-3-hydroxyisobutyrate; Phenol; L-rhamnonate; D-ribose; L-rhamnose; N-ribosylnicotinamide; salicin; L-serine zwitterion; geranylgeranyl diphosphate(3-); sucrose; succinicate semialdehyde(1-); taurine zwitterion; thiamine(1+); L-threonine zwitterion; Urea; L-valine zwitterion; vanillate; vinylcatechol; D-xylose; D-xylulose; L-xylulose; zymosterol; (R)-mevalonate; (S)-malate; O-phosphonato-L-serine; GMP(2-); alpha-D-glucosamine 6-phosphate; carbamoyl phosphate(2-); alpha-D-glucose 1-phosphate(2-); alpha-D-glucose 6-phosphate(2-); alpha-D-mannose 1-phosphate(2-); alpha-D-mannose 6-phosphate(2-); trans-4-coumarate(1-); cytidine; heme O; 4-aminobutanoate; L-proline zwitterion; adenosine 3',5'-bismonophosphate(4-); (9Z)-oleate; 9H-xanthine; 9xi-episterol; L-cystathionine dizwitterion; sarcosine zwitterion; L-rhamnono-1,4-lactone; cerotate; (9Z,12Z)-linoleate; sn-glycero-3-phosphocholine; xylitol; allantoate; acetaldehyde; tetrahydropteroyl di-L-glutamate; maltose; citrate(3-); sulfite; L-ornithinium(1+); L-methionine zwitterion; L-tyrosine zwitterion; torulene; L-cysteine zwitterion; zymosterol ester; 4-(1-hydroxyethyl)phenol; 4'-hydroxyacetophenone; ergosterol ester; D-mannose inositol phosphate 1.